# RNA processing > messenger ribonucleoparticle (mRNP) export > TREX-2 mRNP trafficking complex > centrin component CEN1/2

Organism: Medicago truncatula
Source: MapMan bin assignment (PLAZA 5.0)

Genes assigned to this bin (2):
- Medtr6g007613
- Medtr7g074020

Identifier: 16.10.2.3
Parent bin: RNA processing > messenger ribonucleoparticle (mRNP) export > TREX-2 mRNP trafficking complex
